Menaquinone biosynthesis in Amaricoccus solimangrovi

Class: Quinol/quinone metabolism. Proteins placed by automatic annotation (unreviewed entries).

Sub-pathway: menaquinol from 1,4-dihydroxy-2-naphthoate
Step 2 of 2: demethylmenaquinone methyltransferase (EC 2.1.1.163); 2-methoxy-6-polyprenyl-1,4-benzoquinol methylase (EC 2.1.1.201). Genes: ubiE (FJM51_13735, A0A501WMY2)
  a 2-demethylmenaquinol + S-adenosyl-L-methionine = a menaquinol + S-adenosyl-L-homocysteine + H(+) [RHEA:42640]
  a 2-methoxy-6-(all-trans-polyprenyl)benzene-1,4-diol + S-adenosyl-L-methionine = a 5-methoxy-2-methyl-3-(all-trans-polyprenyl)benzene-1,4-diol + S-adenosyl-L-homocysteine + H(+) [RHEA:28286]
